Organism: Acetobacter fabarum. Proteins placed by automatic annotation (unreviewed entries).

Sub-pathway: S-adenosyl-L-methionine from L-methionine
Step 1 of 1: methionine adenosyltransferase (EC 2.5.1.6). Genes: metK (B8X00_06770, A0A269XYG8)
  L-methionine + ATP + H2O = S-adenosyl-L-methionine + phosphate + diphosphate [RHEA:21080]

Pathway: S-adenosyl-L-methionine biosynthesis (amino-acid biosynthesis) in Acetobacter fabarum.
